Organism: Opitutae bacterium ISCC 51, genome GCA_014529665.2 (Verrucomicrobiota); 4 of 9 orthologous groups of one pathway present.

- FolE2, GTP cyclohydrolase II (COG1469; EC 3.5.4.16): F7C95_19570 (QXD24078.1, 318 aa)
- NIF3, GTP cyclohydrolase II (COG0327; EC 3.5.4.16): F7C95_03520 (QXD24981.1, 251 aa)
- FolC, Folylpolyglutamate synthase/Dihydrofolate synthase (COG0285; EC 6.3.2.12;EC 6.3.2.17): F7C95_20435 (QXD26425.1, 406 aa)
- FolA, Dihydrofolate reductase (COG0262; EC 1.5.1.3): F7C95_09685 (QXD26119.1, 177 aa), F7C95_15760 (QXD23366.1, 180 aa), F7C95_19190 (QXD24004.1, 164 aa)
Not found in this genome: FolE (COG0302), PhoA (COG1785), FolB (COG1539), FolK (COG0801), FolP (COG0294)

Pathway or system: Folate biosynthesis.
